D-ribose degradation in Crocosphaera chwakensis CCY0110

Class: Carbohydrate metabolism. Proteins placed by automatic annotation (unreviewed entries).

Sub-pathway: D-ribose 5-phosphate from beta-D-ribopyranose
Step 2 of 2: ribokinase (EC 2.7.1.15). Genes: rbsK (CY0110_03839, A3IKI1)
  D-ribose + ATP = D-ribose 5-phosphate + ADP + H(+) [RHEA:13697]
